L-phenylalanine degradation in Erythrobacter insulae

Class: Amino-acid degradation. Proteins placed by automatic annotation (unreviewed entries).

Sub-pathway: acetoacetate and fumarate from L-phenylalanine
Step 1 of 6: phenylalanine 4-monooxygenase (EC 1.14.16.1). Genes: FGU71_04620 (A0A547PAP3)
  (6R)-L-erythro-5,6,7,8-tetrahydrobiopterin + L-phenylalanine + O2 = (4aS,6R)-4a-hydroxy-L-erythro-5,6,7,8-tetrahydrobiopterin + L-tyrosine [RHEA:20273]
